Pathway: Biotin metabolism - Alicyclobacillus sp. SO9
KEGG pathway alic00780
Organism: Alicyclobacillus sp. SO9 (Prokaryotes > Bacteria > Bacilli > Alicyclobacillus)
Derived from the reference map by orthology, which does not show that the pathway is active here.
Only part of this genome's gene assignments is listed here.
Class: Metabolism > Metabolism of cofactors and vitamins

[Reactions]
  3-Hydroxyglutaryl-[acp] methyl ester => Enoylglutaryl-[acp] methyl ester. 3-Hydroxyglutaryl-[acp] methyl ester <=> Enoylglutaryl-[acp] methyl ester + H2O (R10117, EC 4.2.1.59). Catalysed by 3-hydroxyacyl-[acyl-carrier-protein] dehydratase: fabZ (GI364_23360).
  Enoylglutaryl-[acp] methyl ester => Glutaryl-[acp] methyl ester. Enoylglutaryl-[acp] methyl ester + NADPH + H+ <=> Glutaryl-[acp] methyl ester + NADP+ (R10118, EC 1.3.1.10). Catalysed by enoyl-[acyl-carrier protein] reductase I: fabI (GI364_07590).
  3-Hydroxypimeloyl-[acp] methyl ester => Enoylpimeloyl-[acp] methyl ester. 3-Hydroxypimeloyl-[acp] methyl ester <=> Enoylpimeloyl-[acp] methyl ester + H2O (R10121, EC 4.2.1.59). Catalysed by 3-hydroxyacyl-[acyl-carrier-protein] dehydratase: fabZ.
  Enoylpimeloyl-[acp] methyl ester => Pimeloyl-[acyl-carrier protein] methyl ester. Enoylpimeloyl-[acp] methyl ester + NADPH + H+ <=> Pimeloyl-[acyl-carrier protein] methyl ester + NADP+ (R10122, EC 1.3.1.10). Catalysed by enoyl-[acyl-carrier protein] reductase I: fabI.
  Biotin => Biotinyl-5'-AMP. ATP + Biotin <=> Diphosphate + Biotinyl-5'-AMP (R01074, EC 6.3.4.15). Catalysed by BirA family transcriptional regulator, biotin operon repressor / biotin---[acetyl-CoA-carboxylase] ligase: GI364_12185.
  Biotinyl-5'-AMP => Holo-[carboxylase]. Biotinyl-5'-AMP + Apo-[carboxylase] <=> AMP + Holo-[carboxylase] (R05145, EC 6.3.4.15). Catalysed by BirA family transcriptional regulator, biotin operon repressor / biotin---[acetyl-CoA-carboxylase] ligase: GI364_12185.
